One subsystem of KBase model GCF_000014905.1, a genome-scale metabolic model of Candidatus Solibacter usitatus Ellin6076: 3 reactions and 3 genes.
The model file names no subsystems; reactions are grouped by the subsystem or pathway that their identifiers have in BiGG, VMH, KEGG or MetaCyc, so a group may be only a fragment of its pathway.

- D-Glucarate => H2O + 2-Dehydro-3-deoxy-D-glucarate in the cytosol. D-glucarate hydro-lyase (EC 4.2.1.40), encoded by ACID_RS13620 and ACID_RS20330.
- O2 + L-Inositol => H2O + H+ + Glucuronate in the cytosol. myo-Inositol:oxygen oxidoreductase (EC 1.13.99.1), encoded by ACID_RS20790.
- D-Glucarate => H2O + 5-Dehydro-4-deoxy-D-glucarate in the cytosol. D-Glucarate hydro-lyase (EC 4.2.1.40), encoded by ACID_RS13620 and ACID_RS20330.

Genes: ACID_RS13620, ACID_RS20330, ACID_RS20790

Subsystem: Ascorbate and aldarate metabolism